1-deoxy-D-xylulose 5-phosphate biosynthesis in Qipengyuania pelagi

Class: Metabolic intermediate biosynthesis. Proteins placed by automatic annotation (unreviewed entries).

Sub-pathway: 1-deoxy-D-xylulose 5-phosphate from D-glyceraldehyde 3-phosphate and pyruvate
Step 1 of 1: 1-deoxy-D-xylulose-5-phosphate synthase (EC 2.2.1.7). Genes: dxs (GRI47_12730, A0A844Y965)
  D-glyceraldehyde 3-phosphate + pyruvate + H(+) = 1-deoxy-D-xylulose 5-phosphate + CO2 [RHEA:12605]
